Organism: Bacillus swezeyi. Proteins placed by automatic annotation (unreviewed entries).

Sub-pathway: glycerone phosphate from L-rhamnose
Step 1 of 3: L-rhamnose isomerase (EC 5.3.1.14). Genes: rhaA (BW143_01995, A0A1R1RM10)
  L-rhamnopyranose = L-rhamnulose [RHEA:23160]
Step 2 of 3: rhamnulokinase (EC 2.7.1.5). Genes: rhaB (BW143_06800, A0A1R1QSH1)
  L-rhamnulose + ATP = L-rhamnulose 1-phosphate + ADP + H(+) [RHEA:20117]
Step 3 of 3: rhamnulose-1-phosphate aldolase (EC 4.1.2.19). Genes: rhaD (BW143_06790, A0A1R1QSG4), rhaD (BW143_02005, A0A1R1QXN1)
  L-rhamnulose 1-phosphate = (S)-lactaldehyde + dihydroxyacetone phosphate [RHEA:19689]

Pathway: L-rhamnose degradation (carbohydrate degradation) in Bacillus swezeyi.
